Pathway: Oxytocin signaling pathway - Cricetulus griseus (Chinese hamster)
KEGG pathway cge04921
Organism: Cricetulus griseus (Chinese hamster) (Eukaryotes > Animals > Mammals > Rodents)
Projected from a reference pathway through KEGG orthologs, so not all of it need apply to this organism.
Class: Organismal Systems > Endocrine system

Oxytocin (OT) is a nonapeptide synthesized by the magno-cellular neurons located in the supraoptic (SON) and paraventricular (PVN) nuclei of the hypothalamus. It exerts a wide variety of central and peripheral effects. However, its best-known and most well-established roles are stimulation of uterine contractions during parturition and milk release during lactation. Oxytocin also influences cardiovascular regulation and various social behaviors. The actions of OT are all mediated by one type of OT receptor (OTR). This is a transmembrane receptor belonging to the G-protein-coupled receptor superfamily. The main signaling pathway is the Gq/PLC/Ins3 pathway, but the MAPK and the RhoA/Rho kinase pathways are also activated, contributing to increased prostaglandin production and direct contractile effect on myometrial cells. In the cardiovascular system, OTR is associated with the ANP-cGMP and NO-cGMP pathways, which reduce the force and rate of contraction and increase vasodilatation.

Interactions and regulation (reference wiring, genes placed by orthology):
* Map2k5 activates Mapk7 by phosphorylation.
* Mapk7 induces expression of Ptgs2, Mef2c, 113834001 [JUN], Ccnd1, Fos and Elk1.
* 100750370 [OXT]/100769463 [OXT] activates Oxtr.
* Oxtr activates Gnaq, Gnas/103158534 [GNAS], Gnai2 group (Gnai2, Gnai1, Gnai3, Gnao1) and Cacna1c group (Cacna1c, Cacna1d, Cacna1f, Cacna1s, Cacnb1, Cacnb2, Cacnb3, Cacnb4, Cacna2d1, Cacna2d2, Cacna2d3, Cacng1, Cacng2, Cacng3, Cacng4, Cacng5, Cacng6, Cacng7, 113837313 [CACNG8]).
* Oxtr indirectly activates Rhoa/100757042 [RHOA].
* Gnaq activates Hras group (Hras, Kras, Nras, 100771078 [KRAS], 113837633 [KRAS], 113837935 [KRAS], 113837956 [KRAS], 113837960 [KRAS], 113838098 [KRAS], 113838146 [KRAS], 113838228 [KRAS], 113838326 [KRAS], 113838417 [KRAS], 113838488 [KRAS], 113838583 [KRAS], 113838653 [KRAS], 113838676 [KRAS], 113838679 [KRAS], 113838692 [KRAS], 113838722 [KRAS], 113838746 [KRAS], 113838796 [KRAS], 113838818 [KRAS], 113838871 [KRAS], 113838872 [KRAS], 113838876 [KRAS], 113838892 [KRAS], 113838898 [KRAS], 113838914 [KRAS], 113838921 [KRAS], 113838942 [KRAS], 113838943 [KRAS], 113839007 [KRAS], 113839011 [KRAS], 113839127 [KRAS], 118239746 [KRAS], 118239767 [KRAS], 118239768 [KRAS], 118239770 [KRAS], 118239801 [KRAS], 118239825 [KRAS]) and Plcb1 group (Plcb1, Plcb3, Plcb2, Plcb4).
* Gnaq inhibits Kcnj2 group (Kcnj2, Kcnj12, Kcnj4, Kcnj14).
* Hras group activates Raf1.
* Raf1 activates Map2k1 group (Map2k1, Map2k2, 103158537 [MAP2K1], 113835540 [MAP2K1]) by phosphorylation.
* Map2k1 group activates Mapk3/Mapk1 by phosphorylation.
* Mapk3/Mapk1 activates Pla2g4a group (Pla2g4a, Pla2g4c, Pla2g4f, Pla2g4e, Pla2g4b, Pla2g4d) by phosphorylation.
* Mapk3/Mapk1 induces expression of Ptgs2, Mef2c, 113834001 [JUN], Ccnd1, Fos and Elk1.
* Pla2g4a group activates Arachidonate.
* Plcb1 group activates Diacylglycerol and D-myo-Inositol 1,4,5-trisphosphate.
* D-myo-Inositol 1,4,5-trisphosphate activates Itpr1/Itpr2/100751775 [ITPR3].
* Diacylglycerol activates Prkca/Prkcb/Prkcg.
* Prkca/Prkcb/Prkcg activates Cd38 and Eef2k.
* Prkca/Prkcb/Prkcg activates Raf1 by phosphorylation.
* Cd38 activates Cyclic ADP-ribose.
* Cyclic ADP-ribose activates Ryr1/Ryr2/Ryr3.
* Eef2k inhibits Eef2 by phosphorylation.
* Rhoa/100757042 [RHOA] activates Rock1/Rock2.
* Rock1/Rock2 inhibits Ppp1ca group (Ppp1ca, Ppp1cb, Ppp1cc, Ppp1r12a, Ppp1r12b, Ppp1r12c) by phosphorylation.
* Ppp1ca group activates Myl6 group (Myl6, Myl6b, Myl9, 100754174 [MYL6], 103163795 [MYL6]) by dephosphorylation.
* Gnai2 group activates Kcnj3 group (Kcnj3, Kcnj6, Kcnj9, Kcnj5).
* Gnai2 group inhibits Adcy1 group (Adcy1, Adcy2, Adcy3, Adcy4, Adcy5, Adcy6, Adcy7, Adcy9, 113837458 [ADCY8]).
* Gnai2 group indirectly activates Plcb1 group, Pik3cg/Pik3r5/Pik3r6 and Src.
* Adcy1 group activates 3',5'-Cyclic AMP.
* 3',5'-Cyclic AMP activates Prkacb/Prkaca.
* Pik3cg/Pik3r5/Pik3r6 indirectly activates Egfr.
* Egfr indirectly activates Mapk3/Mapk1.
* Mapk3/Mapk1 induces expression of Cdkn1a.
* Plcb1 group indirectly activates Egfr.
* Src indirectly activates Egfr.
* Gnas/103158534 [GNAS] activates Adcy1 group.
* Calcium cation activates Prkca/Prkcb/Prkcg and Calml4 group (Calml4, Calm3, Calm2, Calml3, Calml5, Calm1, 100751814 [CALM]).
* Calml4 group activates Ppp3cc group (Ppp3cc, Ppp3cb, Ppp3r2, Ppp3r1, 100752571 [PPP3C]), Camkk2, Camk1 group (Camk1, Camk1g, Camk1d, Camk2g, Camk2a, Camk2b, Camk4, 100752268 [CAMK2]) and Mylk2 group (Mylk2, Mylk4, Mylk, Mylk3).
* Ppp3cc group activates Nfatc1 group (Nfatc1, Nfatc2, Nfatc3, Nfatc4) by dephosphorylation.
* Nfatc1 group induces expression of Ptgs2, Rgs2 and Rcan1.
* Camk1 group activates Nos3.
* Nos3 activates Nitric oxide.
* Nitric oxide activates Gucy1a1 group (Gucy1a1, Gucy1a2, Gucy1b1, 100752832 [GUCY1B]).
* Gucy1a1 group activates 3',5'-Cyclic GMP.
* Camkk2 activates Prkaa2 group (Prkaa2, Prkaa1, Prkab1, Prkab2, Prkag2, Prkag1, Prkag3).
* Mylk2 group activates Myl6 group by phosphorylation.
* Nppa activates Npr1/Npr2.
* Npr1/Npr2 activates 3',5'-Cyclic GMP.
* Actb/Actg1/113834584 [ACTB_G1] binds Myl6 group.

Genes:
* Mylk2 (100755963): myosin light chain kinase 2, skeletal/cardiac muscle isoform X2 [K00907; EC 2.7.11.18]
* Mylk4 (100756400): myosin light chain kinase family member 4 isoform X1 [K00907; EC 2.7.11.18]
* Mylk (100758406): myosin light chain kinase, smooth muscle isoform X1 [K00907; EC 2.7.11.18]
* Mylk3 (100766446): myosin light chain kinase 3 [K00907; EC 2.7.11.18]
* Cd38 (100773187): ADP-ribosyl cyclase/cyclic ADP-ribose hydrolase 1 isoform X2 [K01242; EC 3.2.2.6, 2.4.99.20]
* 100751814: calmodulin-like isoform X2 [K02183]
* Calml4 (100757500): LOW QUALITY PROTEIN: calmodulin-like protein 4 [K02183]
* Calm3 (100762749): calmodulin-3 isoform X2 [K02183]
* Calm2 (100765281): calmodulin-2 isoform X2 [K02183]
* Calml3 (100766751): calmodulin-like protein 3 [K02183]
* Calml5 (100767046): calmodulin-like protein 5 isoform X1 [K02183]
* Calm1 (100771772): calmodulin-1 isoform X2 [K02183]
* Prkca (100766006): protein kinase C alpha type isoform X2 [K02677; EC 2.7.11.13]
* Hras (100773737): GTPase HRas isoform X2 [K02833]
* Eef2 (100689051): elongation factor 2 [K03234]
* Oxtr (100774839): oxytocin receptor isoform X2 [K04229]
* Prkacb (100767097): cAMP-dependent protein kinase catalytic subunit beta isoform X2 [K04345; EC 2.7.11.11]
* Prkaca (100768997): cAMP-dependent protein kinase catalytic subunit alpha isoform X2 [K04345; EC 2.7.11.11]
* Ppp3cc (100751412): serine/threonine-protein phosphatase 2B catalytic subunit gamma isoform isoform X6 [K04348; EC 3.1.3.16]
* 100752571: serine/threonine-protein phosphatase 2B catalytic subunit alpha isoform isoform X2 [K04348; EC 3.1.3.16]
* Ppp3cb (100764987): serine/threonine-protein phosphatase 2B catalytic subunit beta isoform isoform X1 [K04348; EC 3.1.3.16]
* Egfr (100774580): epidermal growth factor receptor isoform X1 [K04361; EC 2.7.10.1]
* Raf1 (100769018): RAF proto-oncogene serine/threonine-protein kinase [K04366; EC 2.7.11.1]
* Map2k1 (100689403): dual specificity mitogen-activated protein kinase kinase 1 [K04368; EC 2.7.12.2]
* 103158537: Unknown dual specificity mitogen-activated protein kinase kinase 1-like isoform X2 [K04368; EC 2.7.12.2]
* 113835540: dual specificity mitogen-activated protein kinase kinase 1-like isoform X1 [K04368; EC 2.7.12.2]
* Map2k2 (100774204): dual specificity mitogen-activated protein kinase kinase 2 isoform X2 [K04369; EC 2.7.12.2]
* Mapk3 (100753149): mitogen-activated protein kinase 3 isoform X2 [K04371; EC 2.7.11.24]
* Mapk1 (100759514): mitogen-activated protein kinase 1 isoform X2 [K04371; EC 2.7.11.24]
* Elk1 (100763890): ETS domain-containing protein Elk-1 [K04375]
* Fos (100689418): proto-oncogene c-Fos [K04379]
* Nfatc1 (100764851): nuclear factor of activated T-cells, cytoplasmic 1 isoform X2 [K04446]
* 113834001: transcription factor AP-1 [K04448]
* Mef2c (100774573): myocyte-specific enhancer factor 2C isoform X1 [K04454]
* Map2k5 (100760095): dual specificity mitogen-activated protein kinase kinase 5 isoform X1 [K04463; EC 2.7.12.2]
* Mapk7 (100758520): mitogen-activated protein kinase 7 isoform X2 [K04464; EC 2.7.11.24]
* Ccnd1 (100689063): G1/S-specific cyclin-D1 [K04503]
* 100757042: transforming protein RhoA isoform X1 [K04513]
* Rhoa (100762797): transforming protein RhoA [K04513]
* Rock1 (100770074): rho-associated protein kinase 1 isoform X3 [K04514; EC 2.7.11.39]
* 100752268: calcium/calmodulin-dependent protein kinase type II subunit delta isoform X4 [K04515; EC 2.7.11.17]
* Camk2g (100763272): calcium/calmodulin-dependent protein kinase type II subunit gamma isoform X2 [K04515; EC 2.7.11.17]
* Camk2a (100765253): calcium/calmodulin-dependent protein kinase type II subunit alpha isoform X3 [K04515; EC 2.7.11.17]
* Camk2b (100769205): calcium/calmodulin-dependent protein kinase type II subunit beta isoform X2 [K04515; EC 2.7.11.17]
* Gnao1 (100689069): guanine nucleotide-binding protein G(o) subunit alpha [K04534]
* Gnai2 (100689068): guanine nucleotide-binding protein G(i) subunit alpha-2 [K04630]
* Gnai1 (100689070): guanine nucleotide-binding protein G(i) subunit alpha-1 [K04630]
* Gnai3 (100689072): guanine nucleotide-binding protein G(i) subunit alpha [K04630]
* Gnas (100689067): guanine nucleotide-binding protein G(s) subunit alpha [K04632]
* 103158534: neuroendocrine secretory protein 55 [K04632]
* Gnaq (100689066): guanine nucleotide-binding protein G(q) subunit alpha [K04634]
* Cacna1c (100754788): voltage-dependent L-type calcium channel subunit alpha-1C isoform X30 [K04850]
* Cacna1d (100772497): voltage-dependent L-type calcium channel subunit alpha-1D isoform X1 [K04851]
* Cacna1f (100757994): voltage-dependent L-type calcium channel subunit alpha-1F isoform X2 [K04853]
* Cacna1s (100765508): voltage-dependent L-type calcium channel subunit alpha-1S isoform X5 [K04857]
* Cacna2d1 (100764769): voltage-dependent calcium channel subunit alpha-2/delta-1 isoform X4 [K04858]
* Cacna2d2 (100769472): voltage-dependent calcium channel subunit alpha-2/delta-2 isoform X4 [K04859]
* Cacna2d3 (100753384): voltage-dependent calcium channel subunit alpha-2/delta-3 isoform X2 [K04860]
* Cacnb1 (100757399): voltage-dependent L-type calcium channel subunit beta-1 isoform X3 [K04862]
* Cacnb2 (100774766): voltage-dependent L-type calcium channel subunit beta-2 isoform X2 [K04863]
* Cacnb3 (100768080): voltage-dependent L-type calcium channel subunit beta-3 isoform X5 [K04864]
* Cacnb4 (100765888): voltage-dependent L-type calcium channel subunit beta-4 isoform X1 [K04865]
* Cacng1 (100766592): voltage-dependent calcium channel gamma-1 subunit [K04866]
* Cacng2 (100769826): voltage-dependent calcium channel gamma-2 subunit isoform X2 [K04867]
* Cacng3 (100760631): voltage-dependent calcium channel gamma-3 subunit [K04868]
* Cacng4 (100771968): voltage-dependent calcium channel gamma-4 subunit isoform X2 [K04869]
* Cacng5 (100766301): voltage-dependent calcium channel gamma-5 subunit [K04870]
* Cacng6 (100763524): voltage-dependent calcium channel gamma-6 subunit isoform X2 [K04871]
* Cacng7 (100763239): voltage-dependent calcium channel gamma-7 subunit isoform X2 [K04872]
* 113837313: LOW QUALITY PROTEIN: voltage-dependent calcium channel gamma-8 subunit [K04873]
* Itpr1 (100764450): inositol 1,4,5-trisphosphate receptor type 1 isoform X9 [K04958]
* Itpr2 (100758965): inositol 1,4,5-trisphosphate receptor type 2 isoform X2 [K04959]
* 100751775: inositol 1,4,5-trisphosphate receptor type 3 isoform X3 [K04960]
* Ryr1 (100766013): LOW QUALITY PROTEIN: ryanodine receptor 1 isoform X2 [K04961]
* Ryr2 (100774683): ryanodine receptor 2 isoform X2 [K04962]
* Ryr3 (100751569): LOW QUALITY PROTEIN: ryanodine receptor 3 isoform X2 [K04963]
* Kcnj2 (100754461): inward rectifier potassium channel 2 [K04996]
* Kcnj3 (100768536): G protein-activated inward rectifier potassium channel 1 [K04997]
* Kcnj4 (100766934): inward rectifier potassium channel 4 [K04998]
* Kcnj5 (100766874): G protein-activated inward rectifier potassium channel 4 [K04999]
* Kcnj6 (100763599): G protein-activated inward rectifier potassium channel 2 [K05000]
* Kcnj9 (100764245): G protein-activated inward rectifier potassium channel 3 [K05002]
* Kcnj12 (100773954): ATP-sensitive inward rectifier potassium channel 12 [K05005]
* Kcnj14 (100775100): ATP-sensitive inward rectifier potassium channel 14 isoform X2 [K05007]
* 100750370: oxytocin-neurophysin 1 [K05243]
* 100769463: oxytocin-neurophysin 1 [K05243]
* Actb (100689477): actin, cytoplasmic 1 [K05692]
* Actg1 (113830633): actin, cytoplasmic 2 isoform X2 [K05692]
* 113834584: actin, cytoplasmic 2-like [K05692]
* Src (100757188): proto-oncogene tyrosine-protein kinase Src isoform X2 [K05704; EC 2.7.10.2]
* Plcb1 (100751979): 1-phosphatidylinositol 4,5-bisphosphate phosphodiesterase beta-1 isoform X2 [K05858; EC 3.1.4.11]
* Plcb3 (100760134): 1-phosphatidylinositol 4,5-bisphosphate phosphodiesterase beta-3 isoform X2 [K05858; EC 3.1.4.11]
* Plcb2 (100760731): 1-phosphatidylinositol 4,5-bisphosphate phosphodiesterase beta-2 [K05858; EC 3.1.4.11]
* Plcb4 (100770957): 1-phosphatidylinositol 4,5-bisphosphate phosphodiesterase beta-4 isoform X1 [K05858; EC 3.1.4.11]
* Camk4 (100774010): calcium/calmodulin-dependent protein kinase type IV isoform X2 [K05869; EC 2.7.11.17]
* Ppp3r2 (100754314): calcineurin subunit B type 2 [K06268]
* Ppp3r1 (100773706): calcineurin subunit B type 1 isoform X2 [K06268]
* Ppp1ca (100760810): serine/threonine-protein phosphatase PP1-alpha catalytic subunit [K06269; EC 3.1.3.16]
* Ppp1cb (100761524): serine/threonine-protein phosphatase PP1-beta catalytic subunit isoform X2 [K06269; EC 3.1.3.16]
* Ppp1cc (100774547): serine/threonine-protein phosphatase PP1-gamma catalytic subunit isoform X2 [K06269; EC 3.1.3.16]
* Ppp1r12a (100754718): protein phosphatase 1 regulatory subunit 12A isoform X5 [K06270]
* Cdkn1a (103160601): cyclin-dependent kinase inhibitor 1 isoform X2 [K06625]
* Prkaa2 (100767909): 5'-AMP-activated protein kinase catalytic subunit alpha-2 isoform X2 [K07198; EC 2.7.11.31]
* Prkaa1 (100769574): 5'-AMP-activated protein kinase catalytic subunit alpha-1 isoform X2 [K07198; EC 2.7.11.31]
* Prkab1 (100755226): 5'-AMP-activated protein kinase subunit beta-1 isoform X1 [K07199]
* Prkab2 (100772359): 5'-AMP-activated protein kinase subunit beta-2 isoform X2 [K07199]
* Prkag2 (100758649): 5'-AMP-activated protein kinase subunit gamma-2 isoform X4 [K07200]
* Prkag1 (100765754): 5'-AMP-activated protein kinase subunit gamma-1 isoform X1 [K07200]
* Prkag3 (100770459): 5'-AMP-activated protein kinase subunit gamma-3 [K07200]
* Camkk2 (100765904): calcium/calmodulin-dependent protein kinase kinase 2 isoform X1 [K07359; EC 2.7.11.17]
* Kras (100763178): GTPase KRas isoform X4 [K07827]
* 100771078: Unknown GTPase KRas-like isoform X2 [K07827]
* 113837633: Unknown GTPase KRas-like isoform X1 [K07827]
* 113837935: Unknown GTPase KRas-like isoform X2 [K07827]
* 113837956: Unknown GTPase KRas-like [K07827]
* 113837960: Unknown GTPase KRas-like [K07827]
* 113838098: Unknown GTPase KRas-like [K07827]
* 113838146: Unknown GTPase KRas-like isoform X1 [K07827]
* 113838228: Unknown GTPase KRas-like isoform X1 [K07827]
* 113838326: Unknown GTPase KRas-like [K07827]
* 113838417: Unknown GTPase KRas-like isoform X1 [K07827]
* 113838488: Unknown GTPase KRas-like [K07827]
* 113838583: Unknown GTPase KRas-like isoform X1 [K07827]
* 113838653: Unknown GTPase KRas-like isoform X2 [K07827]
* 113838676: Unknown GTPase KRas-like [K07827]
* 113838679: Unknown GTPase KRas-like isoform X1 [K07827]
* 113838692: Unknown GTPase KRas-like [K07827]
* 113838722: Unknown GTPase KRas-like isoform X1 [K07827]
* 113838746: Unknown GTPase KRas-like [K07827]
* 113838796: Unknown GTPase KRas-like isoform X1 [K07827]
* 113838818: Unknown GTPase KRas-like [K07827]
* 113838871: Unknown GTPase KRas-like [K07827]
* 113838872: Unknown GTPase KRas-like [K07827]
* 113838876: Unknown GTPase KRas-like [K07827]
* 113838892: Unknown GTPase KRas-like [K07827]
* 113838898: Unknown GTPase KRas-like [K07827]
* 113838914: Unknown GTPase KRas-like [K07827]
* 113838921: Unknown GTPase KRas-like [K07827]
* 113838942: Unknown GTPase KRas-like isoform X1 [K07827]
* 113838943: Unknown GTPase KRas-like isoform X1 [K07827]
* 113839007: Unknown GTPase HRas-like isoform X1 [K07827]
* 113839011: Unknown GTPase KRas-like [K07827]
* 113839127: Unknown GTPase KRas-like [K07827]
* 118239746: Unknown GTPase KRas-like isoform X1 [K07827]
* 118239767: Unknown GTPase KRas-like isoform X1 [K07827]
* 118239768: Unknown GTPase KRas-like [K07827]
* 118239770: Unknown GTPase KRas-like [K07827]
* 118239801: Unknown GTPase KRas-like [K07827]
* 118239825: Unknown GTPase KRas-like isoform X1 [K07827]
* Nras (100757614): GTPase NRas [K07828]
* Adcy1 (100764561): adenylate cyclase type 1 [K08041; EC 4.6.1.1]
* Adcy2 (100773811): adenylate cyclase type 2 isoform X2 [K08042; EC 4.6.1.1]
* Adcy3 (100770498): adenylate cyclase type 3 [K08043; EC 4.6.1.1]
* Adcy4 (100768998): adenylate cyclase type 4 [K08044; EC 4.6.1.1]
* Adcy5 (100765958): LOW QUALITY PROTEIN: adenylate cyclase type 5 isoform X2 [K08045; EC 4.6.1.1]
* Adcy6 (100768368): adenylate cyclase type 6 isoform X1 [K08046; EC 4.6.1.1]
* Adcy7 (100756132): adenylate cyclase type 7 isoform X1 [K08047; EC 4.6.1.1]
* 113837458: adenylate cyclase type 8 isoform X1 [K08048; EC 4.6.1.1]
* Adcy9 (100751372): adenylate cyclase type 9 isoform X1 [K08049; EC 4.6.1.1]
* Eef2k (100765385): eukaryotic elongation factor 2 kinase isoform X1 [K08292; EC 2.7.11.20]
* Camk1 (100755149): calcium/calmodulin-dependent protein kinase type 1 [K08794; EC 2.7.11.17]
* Camk1g (100763374): calcium/calmodulin-dependent protein kinase type 1G [K08794; EC 2.7.11.17]
* Camk1d (100772409): calcium/calmodulin-dependent protein kinase type 1D isoform X1 [K08794; EC 2.7.11.17]
* Ptgs2 (100751220): prostaglandin G/H synthase 2 [K11987; EC 1.14.99.1]
* Gucy1a1 (100768699): guanylate cyclase soluble subunit alpha-1 isoform X1 [K12318; EC 4.6.1.2]
* Gucy1a2 (100769238): guanylate cyclase soluble subunit alpha-2 isoform X3 [K12318; EC 4.6.1.2]
* 100752832: guanylate cyclase soluble subunit beta-2 isoform X2 [K12319; EC 4.6.1.2]
* Gucy1b1 (100772822): guanylate cyclase soluble subunit beta-1 [K12319; EC 4.6.1.2]
* Npr1 (100752423): atrial natriuretic peptide receptor 1 isoform X3 [K12323; EC 4.6.1.2]
* Npr2 (100772356): atrial natriuretic peptide receptor 2 isoform X2 [K12324; EC 4.6.1.2]
* Ppp1r12b (100753601): protein phosphatase 1 regulatory subunit 12B isoform X1 [K12329]
* Nppa (100774350): natriuretic peptides A [K12334]
* Myl6 (100689052): myosin light polypeptide 6 isoform X1 [K12751]
* 100754174: myosin light polypeptide 6 [K12751]
* Myl6b (100766814): myosin light chain 6B [K12751]
* 103163795: myosin light polypeptide 6 [K12751]
* Myl9 (100753477): myosin regulatory light polypeptide 9 [K12755]
* Nos3 (100769961): nitric oxide synthase, endothelial isoform X3 [K13242; EC 1.14.13.39]
* Pla2g4a (100750927): cytosolic phospholipase A2 [K16342; EC 3.1.1.4]
* Pla2g4c (100754559): cytosolic phospholipase A2 gamma isoform X2 [K16342; EC 3.1.1.4]
* Pla2g4f (100770605): cytosolic phospholipase A2 zeta isoform X3 [K16342; EC 3.1.1.4]
* Pla2g4e (100770894): cytosolic phospholipase A2 epsilon [K16342; EC 3.1.1.4]
* Pla2g4b (100771756): cytosolic phospholipase A2 beta isoform X1 [K16342; EC 3.1.1.4]
* Pla2g4d (103158591): cytosolic phospholipase A2 delta [K16342; EC 3.1.1.4]
* Nfatc2 (100762227): nuclear factor of activated T-cells, cytoplasmic 2 isoform X2 [K17332]
* Nfatc3 (100760989): nuclear factor of activated T-cells, cytoplasmic 3 isoform X1 [K17333]
* Nfatc4 (100768420): nuclear factor of activated T-cells, cytoplasmic 4 [K17334]
* Rock2 (100767265): rho-associated protein kinase 2 isoform X2 [K17388; EC 2.7.11.39]
* Ppp1r12c (100765970): protein phosphatase 1 regulatory subunit 12C isoform X2 [K17457]
* Rcan1 (100689474): calcipressin-1 [K17901]
* Rgs2 (100758258): regulator of G-protein signaling 2 [K18154]
* Prkcb (100760922): protein kinase C beta type isoform X2 [K19662; EC 2.7.11.13]
* Prkcg (100762950): protein kinase C gamma type isoform X2 [K19663; EC 2.7.11.13]
* Pik3cg (100765862): phosphatidylinositol 4,5-bisphosphate 3-kinase catalytic subunit gamma isoform [K21289; EC 2.7.1.153]
* Pik3r5 (100751224): phosphoinositide 3-kinase regulatory subunit 5 isoform X4 [K21290]
* Pik3r6 (100751518): phosphoinositide 3-kinase regulatory subunit 6 isoform X2 [K21290]
